# Pentose phosphate pathway - Sphingobium yanoikuyae
KEGG pathway sya00030
Organism: Sphingobium yanoikuyae (Prokaryotes > Bacteria > Alphaproteobacteria > Sphingobium)
Genes are placed on KEGG's reference pathway by orthology. The organism may not use every step.
Class: Metabolism > Carbohydrate metabolism

[Pentose phosphate pathway, non-oxidative phase, fructose-6P => ribose-5P (module M00007, complete in this genome)]
Step 1: D-Fructose 6-phosphate + D-Glyceraldehyde 3-phosphate <=> D-Erythrose 4-phosphate + D-Xylulose 5-phosphate (R01067, EC 2.2.1.1). Catalysed by transketolase: tkt (A6768_03645), A6768_20295, A6768_20300.
Step 2: D-Erythrose 4-phosphate + D-Fructose 6-phosphate <=> Sedoheptulose 7-phosphate + D-Glyceraldehyde 3-phosphate. Sedoheptulose 7-phosphate + D-Glyceraldehyde 3-phosphate <=> D-Erythrose 4-phosphate + D-Fructose 6-phosphate (R08575, EC 2.2.1.2). Catalysed by transaldolase: fsa (A6768_01335).
Step 3: Sedoheptulose 7-phosphate + D-Glyceraldehyde 3-phosphate <=> D-Ribose 5-phosphate + D-Xylulose 5-phosphate (R01641, EC 2.2.1.1). Catalysed by transketolase: tkt, A6768_20295, A6768_20300.
Step 4: D-Xylulose 5-phosphate <=> D-Ribulose 5-phosphate. D-Ribulose 5-phosphate <=> D-Xylulose 5-phosphate (R01529, EC 5.1.3.1). Catalysed by ribulose-phosphate 3-epimerase: A6768_19685.
Step 5: D-Ribulose 5-phosphate <=> D-Ribose 5-phosphate. D-Ribose 5-phosphate <=> D-Ribulose 5-phosphate (R01056, EC 5.3.1.6). Catalysed by ribose 5-phosphate isomerase B: rpiB (A6768_04305).

[Entner-Doudoroff pathway, glucose-6P => glyceraldehyde-3P + pyruvate (module M00008, complete in this genome)]
Step 1: beta-D-Glucose 6-phosphate => D-Glucono-1,5-lactone 6-phosphate. beta-D-Glucose 6-phosphate + NADP+ <=> D-Glucono-1,5-lactone 6-phosphate + NADPH + H+ (R02736, EC 1.1.1.363, 1.1.1.49). Catalysed by glucose-6-phosphate 1-dehydrogenase: zwf (A6768_04480).
Step 2: D-Glucono-1,5-lactone 6-phosphate => 6-Phospho-D-gluconate. D-Glucono-1,5-lactone 6-phosphate + H2O <=> 6-Phospho-D-gluconate (R02035, EC 3.1.1.31). Catalysed by 6-phosphogluconolactonase: pgl (A6768_04525).
Step 3: 6-Phospho-D-gluconate => 2-Dehydro-3-deoxy-6-phospho-D-gluconate. 6-Phospho-D-gluconate <=> 2-Dehydro-3-deoxy-6-phospho-D-gluconate + H2O (R02036, EC 4.2.1.12). Catalysed by phosphogluconate dehydratase: A6768_04475.
Step 4: 2-Dehydro-3-deoxy-6-phospho-D-gluconate <=> D-Glyceraldehyde 3-phosphate + Pyruvate (R05605, EC 4.1.2.14). Catalysed by 2-dehydro-3-deoxyphosphogluconate aldolase / (4S)-4-hydroxy-2-oxoglutarate aldolase: A6768_04465.

[Pentose phosphate pathway (Pentose phosphate cycle) (module M00004, partly present)]
Step 1: beta-D-Glucose 6-phosphate => D-Glucono-1,5-lactone 6-phosphate. Reaction R02736 (zwf), as in step 1 of module M00008. Alternatively: beta-D-Glucose 6-phosphate + NAD+ <=> D-Glucono-1,5-lactone 6-phosphate + NADH + H+ (R10907, EC 1.1.1.363). Catalysed by glucose-6-phosphate 1-dehydrogenase: zwf.
Step 2: D-Glucono-1,5-lactone 6-phosphate => 6-Phospho-D-gluconate. Reaction R02035 (pgl), as in step 2 of module M00008.
Step 3: 6-Phospho-D-gluconate => D-Ribulose 5-phosphate. Reaction R01528 or R10221. No gene is listed for this step.
Step 4: D-Ribulose 5-phosphate <=> D-Xylulose 5-phosphate. Reaction R01529 (A6768_19685), as in step 4 of module M00007.
Step 5: From the product of step 3: D-Ribulose 5-phosphate <=> D-Ribose 5-phosphate. Reaction R01056 (rpiB), as in step 5 of module M00007.
Step 6: D-Ribose 5-phosphate + D-Xylulose 5-phosphate <=> Sedoheptulose 7-phosphate + D-Glyceraldehyde 3-phosphate. Reaction R01641 (tkt, A6768_20295, A6768_20300), as in step 3 of module M00007.
Step 7: Sedoheptulose 7-phosphate + D-Glyceraldehyde 3-phosphate <=> D-Erythrose 4-phosphate + D-Fructose 6-phosphate. Reaction R08575 (fsa), as in step 2 of module M00007.
Step 8: D-Erythrose 4-phosphate + D-Xylulose 5-phosphate <=> D-Fructose 6-phosphate + D-Glyceraldehyde 3-phosphate. Reaction R01067 (tkt, A6768_20295, A6768_20300), as in step 1 of module M00007.
Step 9: D-Fructose 6-phosphate <=> alpha-D-Glucose 6-phosphate. alpha-D-Glucose 6-phosphate <=> D-Fructose 6-phosphate (R13199, EC 5.3.1.9). Catalysed by glucose-6-phosphate isomerase: A6768_08980.
Step 10: alpha-D-Glucose 6-phosphate <=> beta-D-Glucose 6-phosphate (R02739, EC 5.3.1.9). Catalysed by glucose-6-phosphate isomerase: A6768_08980.

[Further reactions]
- D-Fructose 1,6-bisphosphate <=> D-Glyceraldehyde 3-phosphate. D-Fructose 1,6-bisphosphate <=> Glycerone phosphate + D-Glyceraldehyde 3-phosphate (R01068, EC 4.1.2.13). Catalysed by fructose-bisphosphate aldolase, class I: A6768_03670.
- D-Ribose 5-phosphate <=> 5-Phospho-alpha-D-ribose 1-diphosphate. ATP + D-Ribose 5-phosphate <=> AMP + 5-Phospho-alpha-D-ribose 1-diphosphate (R01049, EC 2.7.6.1). Catalysed by ribose-phosphate pyrophosphokinase: A6768_19815.
- 2-Dehydro-3-deoxy-D-gluconate => 2-Dehydro-3-deoxy-6-phospho-D-gluconate. ATP + 2-Dehydro-3-deoxy-D-gluconate <=> ADP + 2-Dehydro-3-deoxy-6-phospho-D-gluconate (R01541, EC 2.7.1.45). Catalysed by 2-dehydro-3-deoxygluconokinase: A6768_14130.
- D-Fructose 1,6-bisphosphate => D-Fructose 6-phosphate. D-Fructose 1,6-bisphosphate + H2O <=> D-Fructose 6-phosphate + Orthophosphate (R00762, EC 3.1.3.11). Catalysed by fructose-1,6-bisphosphatase I: A6768_11185; fructose-1,6-bisphosphatase II / sedoheptulose-1,7-bisphosphatase: glpX (A6768_24395).
- alpha-D-Glucose 6-phosphate <=> beta-D-Fructose 6-phosphate (R02740, EC 5.3.1.9). Catalysed by glucose-6-phosphate isomerase: A6768_08980.
- D-Gluconic acid => 6-Phospho-D-gluconate. ATP + D-Gluconic acid <=> ADP + 6-Phospho-D-gluconate (R01737, EC 2.7.1.12). Catalysed by gluconokinase: A6768_17200.
- D-Glucono-1,5-lactone => D-Gluconic acid. D-Glucono-1,5-lactone + H2O <=> D-Gluconic acid (R01519, EC 3.1.1.17). Catalysed by gluconolactonase: A6768_02015, A6768_05785.
- alpha-D-Ribose 1-phosphate <=> D-Ribose 5-phosphate (R01057, EC 5.4.2.2). Catalysed by phosphoglucomutase: A6768_09330.
- D-Glucose => D-Glucono-1,5-lactone. D-Glucose + Ubiquinone <=> D-Glucono-1,5-lactone + Ubiquinol (R06620, EC 1.1.5.2). Catalysed by quinoprotein glucose dehydrogenase: A6768_20755.

[Modules complete in this genome]
- Glucuronate degradation, glucuronate => pyruvate + glyceraldehyde-3P (M00061)
- PRPP biosynthesis, ribose-5P => PRPP (M00005)
- Pentose phosphate pathway, non-oxidative phase, fructose-6P => ribose-5P (M00007)
- Entner-Doudoroff pathway, glucose-6P => glyceraldehyde-3P + pyruvate (M00008)
